EMBL GEMs Buchnera aphidicola Schlechtendalia chinensis SC: Valine, leucine, and isoleucine metabolism
Organism: Buchnera aphidicola Schlechtendalia chinensis SC
14 reactions and 7 genes.
The model file names no subsystems; reactions are grouped by the subsystem or pathway that their identifiers have in BiGG, VMH, KEGG or MetaCyc, so a group may be only a fragment of its pathway.

- 2-Oxobutanoate + H+ + Pyruvate → (S)-2-Aceto-2-hydroxybutanoate + CO2 in the cytosol. 2-aceto-2-hydroxybutanoate synthase (EC 2.2.1.6), encoded by WP_075474080.1 and WP_075474426.1.
- (S)-2-Aceto-2-hydroxybutanoate + H+ + Nicotinamide adenine dinucleotide phosphate - reduced ⇌ (R)-2,3-Dihydroxy-3-methylpentanoate + Nicotinamide adenine dinucleotide phosphate in the cytosol. Ketol-acid reductoisomerase (2-Acetolactate) (EC 1.1.1.86), encoded by WP_082252576.1.
- (R)-2,3-Dihydroxy-3-methylpentanoate → (S)-3-Methyl-2-oxopentanoate + H2O in the cytosol. Dihydroxy-acid dehydratase (2,3-dihydroxy-3-methylpentanoate) (EC 4.2.1.9), encoded by WP_075474413.1.
- 2-Oxoglutarate + L-Isoleucine ⇌ (S)-3-Methyl-2-oxopentanoate + L-Glutamate in the cytosol. Isoleucine transaminase (EC 2.6.1.42), no gene assigned.
- H+ + 2 Pyruvate → (S)-2-Acetolactate + CO2 in the cytosol. Acetolactate synthase (EC 2.2.1.6), encoded by WP_075474080.1 and WP_075474426.1.
- (R)-2,3-Dihydroxy-3-methylbutanoate + Nicotinamide adenine dinucleotide phosphate ⇌ (S)-2-Acetolactate + H+ + Nicotinamide adenine dinucleotide phosphate - reduced in the cytosol. Ketol-acid reductoisomerase (2,3-dihydroxy-3-methylbutanoate) (EC 1.1.1.86), encoded by WP_082252576.1.
- (R)-2,3-Dihydroxy-3-methylbutanoate → 3-Methyl-2-oxobutanoate + H2O in the cytosol. Dihydroxy-acid dehydratase (2,3-dihydroxy-3-methylbutanoate) (EC 4.2.1.9), encoded by WP_075474413.1.
- 3-Methyl-2-oxobutanoate + Acetyl-CoA + H2O → 3-Carboxy-3-hydroxy-4-methylpentanoate + Coenzyme A + H+ in the cytosol. 2-isopropylmalate synthase (EC 2.3.3.13), encoded by WP_075474375.1.
- 2-Isopropylmaleate + H2O ⇌ 3-Carboxy-3-hydroxy-4-methylpentanoate in the cytosol. 2-isopropylmalate hydratase (EC 4.2.1.33), encoded by WP_075474376.1 and WP_075474377.1.
- H2O + Nicotinamide adenine dinucleotide + L-Valine ⇌ 3-Methyl-2-oxobutanoate + H+ + Nicotinamide adenine dinucleotide - reduced + Ammonium in the cytosol. Valine dehydrogenase (EC 1.4.1.23, 1.4.1.9), no gene assigned.
- 3-Carboxy-2-hydroxy-4-methylpentanoate + Nicotinamide adenine dinucleotide → 3-Carboxy-4-methyl-2-oxopentanoate + H+ + Nicotinamide adenine dinucleotide - reduced in the cytosol. 3-isopropylmalate dehydrogenase (EC 1.1.1.85), no gene assigned.
- 3-Carboxy-4-methyl-2-oxopentanoate + H+ → 4-Methyl-2-oxopentanoate + CO2 in the cytosol. 2-Oxo-4-methyl-3-carboxypentanoate decarboxylation (EC 1.1.1.85), spontaneous (no gene).
- H2O + L-Leucine + Nicotinamide adenine dinucleotide ⇌ 4-Methyl-2-oxopentanoate + H+ + Nicotinamide adenine dinucleotide - reduced + Ammonium in the cytosol. L leucine dehydrogenase (EC 1.4.1.9), no gene assigned.
- 3-Carboxy-2-hydroxy-4-methylpentanoate ⇌ 2-Isopropylmaleate + H2O in the cytosol. 3-isopropylmalate dehydratase (EC 4.2.1.33), encoded by WP_075474376.1 and WP_075474377.1.